L-histidine biosynthesis in Colletotrichum shisoi

Class: Amino-acid biosynthesis. Proteins placed by automatic annotation (unreviewed entries).

Sub-pathway: L-histidine from 5-phospho-alpha-D-ribose 1-diphosphate
Step 1 of 9: ATP phosphoribosyltransferase (EC 2.4.2.17). Genes: HIS1 (CSHISOI_00589, A0A5Q4C663)
  1-(5-phospho-beta-D-ribosyl)-ATP + diphosphate = 5-phospho-alpha-D-ribose 1-diphosphate + ATP [RHEA:18473]
Step 3 of 9: phosphoribosyl-AMP cyclohydrolase (EC 3.5.4.19); phosphoribosyl-ATP diphosphatase (EC 3.6.1.31); histidinol dehydrogenase (EC 1.1.1.23). Genes: His-3 (CSHISOI_06922, A0A5Q4BNG1)
  1-(5-phospho-beta-D-ribosyl)-5'-AMP + H2O = 1-(5-phospho-beta-D-ribosyl)-5-[(5-phospho-beta-D-ribosylamino)methylideneamino]imidazole-4-carboxamide [RHEA:20049]
  1-(5-phospho-beta-D-ribosyl)-ATP + H2O = 1-(5-phospho-beta-D-ribosyl)-5'-AMP + diphosphate + H(+) [RHEA:22828]
  L-histidinol + 2 NAD(+) + H2O = L-histidine + 2 NADH + 3 H(+) [RHEA:20641]
Step 4 of 9: 1-(5-phosphoribosyl)-5-[(5-phosphoribosylamino)methylideneamino]imidazole-4-carboxamide isomerase (EC 5.3.1.16). Genes: His-7 (CSHISOI_02100, A0A5Q4C3F0)
  1-(5-phospho-beta-D-ribosyl)-5-[(5-phospho-beta-D-ribosylamino)methylideneamino]imidazole-4-carboxamide = 5-[(5-phospho-1-deoxy-D-ribulos-1-ylimino)methylamino]-1-(5-phospho-beta-D-ribosyl)imidazole-4-carboxamide [RHEA:15469]
Step 5 of 9: imidazole glycerol-phosphate synthase (EC 4.3.2.10); glutaminase (EC 3.5.1.2). Genes: HisHF (CSHISOI_07278, A0A5Q4BLY9)
  5-[(5-phospho-1-deoxy-D-ribulos-1-ylimino)methylamino]-1-(5-phospho-beta-D-ribosyl)imidazole-4-carboxamide + L-glutamine = D-erythro-1-(imidazol-4-yl)glycerol 3-phosphate + 5-amino-1-(5-phospho-beta-D-ribosyl)imidazole-4-carboxamide + L-glutamate + H(+) [RHEA:24793]
  L-glutamine + H2O = L-glutamate + NH4(+) [RHEA:15889]
Step 6 of 9: imidazoleglycerol-phosphate dehydratase (EC 4.2.1.19). Genes: 65E11.030 (CSHISOI_00771, A0A5Q4C7M2)
  D-erythro-1-(imidazol-4-yl)glycerol 3-phosphate = 3-(imidazol-4-yl)-2-oxopropyl phosphate + H2O [RHEA:11040]
Step 8 of 9: histidinol-phosphatase (EC 3.1.3.15). Genes: CSHISOI_07637 (A0A5Q4BMR6)
  L-histidinol phosphate + H2O = L-histidinol + phosphate [RHEA:14465]
